methylsalicylate degradation

Organism: Ruegeria pomeroyi DSS-3
Source: RPOM246200Cyc 24.0 (computationally predicted pathway/genome database)

Reactions in order:
1. 5-methylsalicylate + dioxygen + NADH + 2 H+ => 4-methylcatechol + CO2 + H2O + NAD+ (EC 1.14.13.1; RXN-10079)
   enzyme: 3-hydroxybenzoate 6-hydroxylase, encoded by SPO_RS18730
2. 4-methylsalicylate + dioxygen + NADH + 2 H+ => 4-methylcatechol + CO2 + H2O + NAD+ (EC 1.14.13.1; RXN-10078)
   enzyme: 3-hydroxybenzoate 6-hydroxylase, encoded by SPO_RS18730

Genes (1): SPO_RS18730

Identifier: PWY-6184
Pathway class: Aromatic Compound Degradation
Evidence: computational
